# Gilliamella sp. ESL0441

Carbohydrate-active enzymes of this genome, by CAZy family (locus or protein name [GenBank protein]).
Taxonomy ID: 2704654
Lineage: cellular organisms; Bacteria; Pseudomonadati; Pseudomonadota; Gammaproteobacteria; Orbales; Orbaceae; Gilliamella; unclassified Gilliamella
Glycoside Hydrolases (GH) in 21 proteins; GlycosylTransferases (GT) in 25 proteins; Carbohydrate Esterases (CE) in 3 proteins; Carbohydrate-Binding Modules (CBM) in 3 proteins

GH1 (3): GYM75_07230 (AscB) [QYN44638.1]; GYM75_02965 [QYN43873.1]; GYM75_07135 [QYN44622.1]
GH2 (1): GYM75_08195 [QYN44820.1]
GH3 (2): GYM75_07960 (BglX) [QYN44779.1]; GYM75_03235 (NagZ) [QYN43920.1]
GH13 (1): GYM75_11635 (TreC) [QYN45440.1]
GH20 (1): GYM75_04240 [QYN44113.1]
GH23 (3): GYM75_00860 (SltY) [QYN43489.1]; GYM75_06340 [QYN44487.1]; GYM75_09540 (MltC) [QYN45064.1]
GH23+CBM50 (1): GYM75_05770 [QYN44386.1]
GH32 (1): GYM75_00290 [QYN43390.1]
GH36 (2): GYM75_06045 [QYN44437.1]; GYM75_08180 [QYN44817.1]
GH73 (1): GYM75_11740 (FlgJ) [QYN45461.1]
GH102 (1): GYM75_08540 (MltA) [QYN44883.1]
GH103 (1): GYM75_02910 (MltB) [QYN43862.1]
GH172 (1): GYM75_09045 [QYN44978.1]
GH186 (1): GYM75_08015 [QYN44790.1]
GHnc (1): GYM75_03945 (MltG) [QYN44055.1]
GT1 (1): GYM75_08980 [QYN44965.1]
GT2 (4): GYM75_07320 [QYN44656.1]; GYM75_08020 (MdoH) [QYN44791.1]; GYM75_03300 [QYN43933.1]; GYM75_03315 [QYN43936.1]
GT4 (1): GYM75_09305 [QYN45025.1]
GT8 (4): GYM75_03340 [QYN43941.1]; GYM75_03335 [QYN43940.1]; GYM75_03320 [QYN43937.1]; GYM75_03330 [QYN43939.1]
GT9 (2): GYM75_04795 (RfaC) [QYN44214.1]; GYM75_04800 (RfaF) [QYN44215.1]
GT19 (1): GYM75_11920 (LpxB) [QYN45493.1]
GT25 (1): GYM75_05130 [QYN44273.1]
GT28 (1): GYM75_02435 (MurG) [QYN43778.1]
GT30 (1): GYM75_11060 (WaaA) [QYN45338.1]
GT51 (5): GYM75_03735 (PbpC) [QYN45602.1]; GYM75_00160 (MtgA) [QYN45551.1]; GYM75_03145 [QYN43906.1]; GYM75_07175 (PbpC) [QYN44629.1]; GYM75_01590 (MrcB) [QYN43620.1]
GT119 (2): GYM75_00185 (MrdB) [QYN43369.1]; GYM75_02430 (FtsW) [QYN43777.1]
GTnc (2): GYM75_03325 [QYN43938.1]; GYM75_03285 [QYN43930.1]
CE9 (2): GYM75_11960 (NagA) [QYN45500.1]; GYM75_01125 (NagA) [QYN43538.1]
CE11 (1): GYM75_02465 (LpxC) [QYN43784.1]
CBM50 (2): GYM75_04465 (NlpD) [QYN44155.1]; GYM75_01585 (MepM) [QYN43619.1]